A KEGG organism pathway
Organism: Candidatus Lokiarchaeum sp. GC14_75 (Prokaryotes > Archaea > Promethearchaeota > Lokiarchaeum)
Derived from the reference map by orthology, which does not show that the pathway is active here.

Reaction sequence 1 (genes listed for only part of it):
Step 1: L-Glutamate => L-Glutamyl-tRNA(Glu). tRNA(Glu) + L-Glutamate + ATP <=> L-Glutamyl-tRNA(Glu) + Diphosphate + AMP (R05578, EC 6.1.1.17). Catalysed by glutamyl-tRNA synthetase: gltX (Lokiarch_26460), Lokiarch_38060.
Step 2: L-Glutamyl-tRNA(Glu) => (S)-4-Amino-5-oxopentanoate. L-Glutamyl-tRNA(Glu) + NADPH + H+ <=> (S)-4-Amino-5-oxopentanoate + tRNA(Glu) + NADP+ (R04109, EC 1.2.1.70). Catalysed by glutamyl-tRNA reductase: hemA_1 (Lokiarch_29940), hemA_2 (Lokiarch_30560).
Step 3: (S)-4-Amino-5-oxopentanoate => 5-Aminolevulinate. 5-Aminolevulinate <=> (S)-4-Amino-5-oxopentanoate (R02272, EC 5.4.3.8). Catalysed by glutamate-1-semialdehyde 2,1-aminomutase: hemL_1 (Lokiarch_19180), hemL_2 (Lokiarch_20200), hemL_4 (Lokiarch_29920), hemL_6 (Lokiarch_30600), hemL_7 (Lokiarch_49050).
Step 4: 5-Aminolevulinate => Porphobilinogen. 2 5-Aminolevulinate <=> Porphobilinogen + 2 H2O (R00036, EC 4.2.1.24). Catalysed by porphobilinogen synthase: hemB_1 (Lokiarch_29930), hemB_2 (Lokiarch_30610).
Step 5: Porphobilinogen => Hydroxymethylbilane. 4 Porphobilinogen + H2O <=> Hydroxymethylbilane + 4 Ammonia (R00084, EC 2.5.1.61). Catalysed by hydroxymethylbilane synthase: hemC_1 (Lokiarch_29910), hemC_2 (Lokiarch_30550).
Step 6: Hydroxymethylbilane => Uroporphyrinogen III. Hydroxymethylbilane <=> Uroporphyrinogen III + H2O (R03165, EC 4.2.1.75). Catalysed by uroporphyrinogen-III synthase: Lokiarch_29890; uroporphyrinogen III methyltransferase / synthase: sumT_2 (Lokiarch_30540).
Step 7: Uroporphyrinogen III => Coproporphyrinogen III. Uroporphyrinogen III <=> Coproporphyrinogen III + 4 CO2 (R03197, EC 4.1.1.37). Catalysed by uroporphyrinogen decarboxylase: mtsA_2 (Lokiarch_13990), mtsA_4 (Lokiarch_19340), Lokiarch_23310, hemE_2 (Lokiarch_23690), mtsA_5 (Lokiarch_36810), hemE_3 (Lokiarch_36870), Lokiarch_46410.
Step 8: Coproporphyrinogen III => Protoporphyrinogen IX. Reaction R03220 or R06895. No gene is listed for this step.
Step 9: Protoporphyrinogen IX => Protoporphyrin. Reaction R03222 or R09489 or R12605. No gene is listed for this step.
Step 10: Protoporphyrin => Heme. Reaction R00310. No gene is listed for this step.

Reaction sequence 2 (genes listed for only part of it):
Step 1: L-Glutamyl-tRNA(Glu) => (S)-4-Amino-5-oxopentanoate. Reaction R04109 (hemA_1, hemA_2), as in step 2 of reaction sequence 1.
Step 2: (S)-4-Amino-5-oxopentanoate => 5-Aminolevulinate. Reaction R02272 (hemL_1, hemL_2, hemL_4, hemL_6, hemL_7), as in step 3 of reaction sequence 1.
Step 3: 5-Aminolevulinate => Porphobilinogen. Reaction R00036 (hemB_1, hemB_2), as in step 4 of reaction sequence 1.
Step 4: Porphobilinogen => Hydroxymethylbilane. Reaction R00084 (hemC_1, hemC_2), as in step 5 of reaction sequence 1.
Step 5: Hydroxymethylbilane => Uroporphyrinogen III. Reaction R03165 (Lokiarch_29890, sumT_2), as in step 6 of reaction sequence 1.
Step 6: Uroporphyrinogen III => Precorrin 2. 2 S-Adenosyl-L-methionine + Uroporphyrinogen III <=> 2 S-Adenosyl-L-homocysteine + Precorrin 2 (R03194, EC 2.1.1.107). Catalysed by uroporphyrin-III C-methyltransferase: sumT_1 (Lokiarch_29900); uroporphyrinogen III methyltransferase / synthase: sumT_2.
Step 7: Precorrin 2 => Sirohydrochlorin. Precorrin 2 + NAD+ <=> Sirohydrochlorin + NADH + H+ (R03947, EC 1.3.1.76). Catalysed by precorrin-2 dehydrogenase: cysG_1 (Lokiarch_29950).
Step 8: Sirohydrochlorin => Siroheme. Reaction R02864. No gene is listed for this step.

Reaction sequence 3 (genes listed for only part of it):
Step 1: Siroheme => 12,18-Didecarboxysiroheme. Siroheme <=> 12,18-Didecarboxysiroheme + 2 CO2 (R12000, EC 4.1.1.111). Catalysed by siroheme decarboxylase: lrpA_2 (Lokiarch_30580).
Step 2: 12,18-Didecarboxysiroheme => Fe-coproporphyrin III. Reaction R12001. No gene is listed for this step.
Step 3: Fe-coproporphyrin III => Heme. Fe-coproporphyrin III + 2 S-Adenosyl-L-methionine <=> Heme + 2 CO2 + 2 5'-Deoxyadenosine + 2 L-Methionine (R12002, EC 1.3.98.6). Catalysed by AdoMet-dependent heme synthase: albA_7 (Lokiarch_30590).

Further reactions:
- Uroporphyrinogen I => Coproporphyrinogen I. Uroporphyrinogen I <=> Coproporphyrinogen I + 4 CO2 (R04972, EC 4.1.1.37). Catalysed by uroporphyrinogen decarboxylase: mtsA_2, mtsA_4, Lokiarch_23310, hemE_2, mtsA_5, hemE_3, Lokiarch_46410.

The pathway described above: Porphyrin metabolism - Candidatus Lokiarchaeum sp. GC14_75
KEGG pathway loki00860
Class: Metabolism > Metabolism of cofactors and vitamins

Porphyrins are a group of chemical compounds with the backbone ring structure consisting of four linked pyrrole units. Metal complexes of porphyrins, as well as those of corrinoids with the one-carbon shorter ring structure, play important biological roles. They include iron-containing heme, magnesium-containing chlorophyll, nickel-containing coenzyme F430 and cobalt-containing cobamide (such as vitamin B12 coenzyme) as shown in this map.
